Cysteine Metabolism in Neorickettsia helminthoeca str Oregon
Subsystem of EMBL GEMs Neorickettsia helminthoeca str Oregon, a genome-scale metabolic model of Neorickettsia helminthoeca str Oregon. It holds 7 reactions and 8 genes.
The model file names no subsystems; reactions are grouped by the subsystem or pathway that their identifiers have in BiGG, VMH, KEGG or MetaCyc, so a group may be only a fragment of its pathway.

- Cys-Gly + H2O → L-Cysteine + Glycine in the cytosol. Alanyl aminopeptidase (cys-gly) (EC 3.4.13.18), encoded by WP_038559121.1 or WP_038559415.1.
- L-Cysteine → L-Alanine + Sulfur in the cytosol. Cysteine desulfurase, encoded by WP_038559121.1.
- ATP + GTP + H2O + Sulfate → Adenosine 5'-phosphosulfate + GDP + Phosphate + Diphosphate in the cytosol. Sulfate adenyltransferase (EC 2.7.7.4), encoded by WP_038559816.1.
- Adenosine 5'-phosphosulfate + ATP → ADP + H+ + 3'-Phosphoadenylyl sulfate in the cytosol. Adenylyl-sulfate kinase (EC 2.7.1.25), encoded by WP_038560130.1.
- 3'-Phosphoadenylyl sulfate + Reduced thioredoxin → 2 H+ + Adenosine 3',5'-bisphosphate + Sulfite + Oxidized thioredoxin in the cytosol. Phosphoadenylyl-sulfate reductase (thioredoxin) (EC 1.8.4.8), encoded by WP_038560144.1.
- H2O + Adenosine 3',5'-bisphosphate → AMP + Phosphate in the cytosol. 3',5'-bisphosphate nucleotidase (EC 3.1.3.7), encoded by WP_038559268.1.
- Glutaredoxin (reduced) + 3'-Phosphoadenylyl sulfate → Glutaredoxin (oxidized) + 2 H+ + Adenosine 3',5'-bisphosphate + Sulfite in the cytosol. Phosphoadenylyl-sulfate reductase (glutaredoxin) (EC 1.8.4.8), encoded by WP_038558933.1 or WP_038559140.1.

Genes: WP_038560130.1, WP_038559121.1, WP_038559415.1, WP_038559268.1, WP_038560144.1, WP_038558933.1, WP_038559140.1, WP_038559816.1